4 hydroxyphenylacetate catabolism in Wohlfahrtiimonas larvae kbl006
Subsystem of EMBL GEMs Wohlfahrtiimonas larvae kbl006, a genome-scale metabolic model of Wohlfahrtiimonas larvae kbl006. It holds 5 reactions and 1 gene.
The model file names no subsystems; reactions are grouped by the subsystem or pathway that their identifiers have in BiGG, VMH, KEGG or MetaCyc, so a group may be only a fragment of its pathway.

1. 3 4 dihydroxyphenylacetate 2 3 dioxygenase, EC 1.13.11.15
   O2 + 3-4-Dihydroxyphenylacetate => H+ + 2-Hydroxy-5-carboxymethylmuconate-Semialdehyde  (cytosol)

2. 4 carboxy 2 hydroxymuconate 6 semialdehyde dehydrogenase, EC 1.2.1.60
   H2O + NAD+ + 2-Hydroxy-5-carboxymethylmuconate-Semialdehyde => 2 H+ + NADH + 5-Carboxymethyl-2-hydroxymuconate  (cytosol)

3. 5 carboxy 2 oxohept 3 enedioate decarboxylation
   H+ + 5-Carboxy-2-oxohept-3-enedioate => CO2 + 2-Hydroxyhepta-2-4-dienedioate  (cytosol)
   Genes: WP_077925857.1

4. 2hh24dd hydratase
   H2O + 2-Hydroxyhepta-2-4-dienedioate => 4-Hydroxy-2-ketopimelate  (cytosol)

5. 4h2kpi Lyase, EC 4.1.2.52
   4-Hydroxy-2-ketopimelate => Pyruvate + Succinic semialdehyde  (cytosol)